Phytohormone action > abscisic acid > biosynthesis > neoxanthin synthase (ABA4)
Triticum turgidum, MapMan bin assignment (PLAZA 5.0)

Identifier: 11.1.1.2
Parent bin: Phytohormone action > abscisic acid > biosynthesis

Genes assigned to this bin (1):
- TRITD3Bv1G010110
